EMBL GEMs Streptomyces rimosus subsp rimosus NRRL ISP 5260: genome-scale metabolic model of Streptomyces rimosus subsp rimosus NRRL ISP 5260
Built automatically with CarveMe from the RefSeq genome (Machado et al. 2018, PMID 30192979).

The model has 1930 reactions, 1323 metabolites and 1147 genes. Metabolites by compartment: cytosol 870, periplasm 227, extracellular space 226.
The model file names no subsystems; reactions are grouped by the subsystem or pathway that their identifiers have in BiGG, VMH, KEGG or MetaCyc, so a group may be only a fragment of its pathway.

Subsystems (reactions, genes):
- Exchange and demand reactions: 229, 0
- Transport, Inner Membrane: 154, 81
- Cofactor and Prosthetic Group Biosynthesis: 123, 124
- Nucleotide Salvage Pathway: 112, 79
- Alternate Carbon Metabolism: 112, 131
- Cell Envelope Biosynthesis: 110, 63
- Transport, Outer Membrane Porin: 107, 3
- Transport: 99, 95
- Glycerophospholipid metabolism: 97, 21
- Membrane Lipid Metabolism: 51, 37
- Transport, extracellular: 46, 33
- Arginine and proline metabolism: 39, 51
- Inorganic Ion Transport and Metabolism: 34, 27
- Reactions with no subsystem: 25, 19
- Murein Recycling: 24, 14
- Transport, Outer Membrane: 21, 3
- Valine, leucine, and isoleucine metabolism: 21, 22
- Purine and Pyrimidine Biosynthesis: 21, 26
- Glycolysis / Gluconeogenesis: 21, 36
- Tyrosine, Tryptophan, and Phenylalanine Metabolism: 20, 33
- Oxidative Phosphorylation: 20, 33
- Methionine Metabolism: 18, 14
- Histidine metabolism: 16, 20
- Pyruvate metabolism: 15, 19
- Carbohydrates and related molecules: 13, 10
- Threonine and Lysine Metabolism: 13, 28
- Folate Metabolism: 13, 12
- Murein Biosynthesis: 12, 10
- Citric Acid Cycle: 11, 21
- Vitamins and Cofactor Biosynthesis: 11, 9
- Cysteine Metabolism: 11, 21
- Fatty Acid Metabolism: 11, 9
- Amino acids and related molecules: 10, 7
- Nitrogen metabolism: 10, 10
- Glycine and Serine Metabolism: 10, 17
- Pentose phosphate pathway: 10, 11
- Membrane Metabolism: 10, 7
- Aromatic Compound degradation: 8, 7
- Alanine and Aspartate Metabolism: 8, 16
- Anaplerotic Reactions: 8, 11
- Phosphate and sulfur: 7, 1
- Tyrosine metabolism: 6, 6
- Aromatic Compounds Degradation, B Ketoadipate pathway: 6, 6
- Lipids: 6, 7
- Lysine metabolism: 6, 7
- Central Metabolism: 6, 11
- Glutamate metabolism: 6, 11
- Polyprenyl Metabolism: 5, 2
- Valine, leucine and isoleucine degradation: 5, 4
- Nucleotides and nucleic acids: 4, 1
- TCA cycle: 4, 5
- Redox Metabolism: 4, 7
- Sulfur metabolism: 4, 4
- Methylglyoxal Metabolism: 4, 9
- Other Amino Acid Metabolism: 4, 4
- 4 hydroxyphenylacetate catabolism: 4, 4
- Putative Transporters: 4, 3
- Pyrimidine metabolism: 4, 3
- Fatty acid activation: 4, 8
- Fatty acid synthesis: 4, 2
- Glyoxylate Metabolism: 4, 3
- Lipopolysaccharide Biosynthesis / Recycling: 4, 0
- Pentose and glucuronate interconversions: 3, 4
- Fatty Acid Degradation: 3, 7
- Propanoate metabolism: 3, 8
- Nucleotide Metabolism: 3, 3
- Glycerolipid metabolism: 3, 8
- Purine metabolism: 3, 2
- Glycine, serine and threonine metabolism: 3, 4
- Starch and sucrose metabolism: 3, 3
- Membrane bioenergetics: 3, 3
- Fructose and mannose metabolism: 3, 7
- Galactose metabolism: 3, 2
- Glucan Metabolism: 3, 1
- Glyoxylate and dicarboxylate metabolism: 3, 6
- Glycine, serine, alanine, and threonine metabolism: 3, 2
- Glycolysis: 2, 2
- Nucleotides: 2, 3
- Purine synthesis: 2, 1
- Coenzymes and prosthetic groups: 2, 2
- Amino Acid Metabolism: 2, 3
- Alternate Carbon and Nitrogen source, Amines and Polyamines Metabolism: 2, 1
- Butanoate metabolism: 2, 3
- Secondary transporters: 2, 0
- Folate biosynthesis: 2, 2
- Riboflavin metabolism: 2, 2
- Glutathione metabolism: 2, 2
- Channel-type facilitator: 2, 2
- Sugar Metabolism: 2, 2
- NAD Metabolism: 2, 1
- Biomass and maintenance functions: 2, 5
- Gluconeogenesis: 2, 3
- Respiration: 2, 2
- Cofactor Metabolism: 2, 1
- Xylan Metabolism: 2, 1
- Benzoate degradation: 1, 4
- Urea cycle and metabolism of amino groups: 1, 1
- Aminosugars metabolism: 1, 1
- Pyruvate Met: 1, 1
- Transport of unknown mechanism: 1, 0
- IMP Biosynthesis: 1, 3
- Ubiquinone Biosynthesis: 1, 1
- Urea cycle/amino group metabolism: 1, 1
- Other function: 1, 1
- Transport, ABC system: 1, 3
- UTP/CTP de novo Synthesis: 1, 1
- Cellulose Metabolism: 1, 1
- Methane metabolism: 1, 2
- Iron uptake and metabolism: 1, 0
- Respiratory chain: 1, 2
- One carbon pool by folate: 1, 2
- Terpenoid backbone biosynthesis: 1, 1
- Fatty acid elongation: 1, 2
- Photosynthesis: 1, 1
- Inositol phosphate metabolism: 1, 2
- 1 2 Propanediol Catabolism: 1, 1
- Inositol Metabolism: 1, 2
- Energy Metabolism: 1, 2
- Nicotinate and nicotinamide metabolism: 1, 1
- Other: 1, 0
- Nitrite metabolism: 1, 1
- Photorespiration/Glyoxylate Degredation: 1, 1
- Aromatic Acid Breakdown: 1, 1
- CoA Biosynthesis: 1, 1
- Vitamin B6 metabolism: 1, 2
- Pyridoxine Metabolism: 1, 1
- Raffinose Metabolism: 1, 1
- Alternate Carbon source: 1, 1
- Glycogen and sucrose metabolism: 1, 0
- Alanine, aspartate and glutamate metabolism: 1, 1
- Oxidoreduction of electron transfer metabolites: 1, 1
- SUC transport: 1, 0
- Cofactor and Prosthetic Group Metabolism: 1, 5
- Tryptophan metabolism: 1, 4
- Aminosugar metabolism: 1, 1
- UREA CYCLE: 1, 3

Biomass reaction Biomass reaction: 0.000215957 10-Formyltetrahydrofolate + 0.497466 L-Alanine + 0.000215957 S-Adenosyl-L-methionine + 0.286451 L-Arginine + 0.233442 L-Asparagine + 0.233442 L-Aspartate + 52.4155 ATP + 0.00504062 Calcium + 0.00504062 Chloride + 0.000557809 Coenzyme A + 9.68419e-05 Co2+ + 0.129292 CTP + 0.000686609 Cu2+ + 0.0886878 L-Cysteine + 0.0253397 DATP + 0.0261638 DCTP + 0.0261638 DGTP + 0.0253397 DTTP + 0.000215957 Flavin adenine dinucleotide oxidized + 0.00650293 Fe2+ + 0.00756142 Fe3+ + 0.254849 L-Glutamine + 0.254849 L-Glutamate + 0.59329 Glycine + 0.208303 GTP + 47.0666 H2O + 0.0917461 L-Histidine + 0.281354 L-Isoleucine + 0.189029 Potassium + 0.436303 L-Leucine + 0.332324 L-Lysine + 0.148832 L-Methionine + 0.00840103 Magnesium + 0.000215957 5,10-Methylenetetrahydrofolate + 0.000669178 Mn2+ + 9.68419e-05 Menaquinol 8 + 0.00177318 Nicotinamide adenine dinucleotide + 0.000432883 Nicotinamide adenine dinucleotide phosphate + 0.179414 L-Phenylalanine + 0.214074 L-Proline + 0.000215957 Pyridoxal 5'-phosphate + 0.000215957 Riboflavin + 0.208977 L-Serine + 0.004201 Sulfate + 0.000215957 5,6,7,8-Tetrahydrofolate + 0.000215957 Thiamine diphosphate + 0.245675 L-Threonine + 0.0550478 L-Tryptophan + 0.133541 L-Tyrosine + 0.0968419 Undecaprenyl-diphospho-N-acetylmuramoyl-(N-acetylglucosamine)-L-ala-D-glu-meso-2,6-diaminopimeloyl-D-ala-D-ala + 0.139553 UTP + 0.409798 L-Valine + 0.000330231 Zinc => 52.2462 ADP + 52.2462 H+ + 52.242 Phosphate + 0.749462 Diphosphate